Pathway: Flagellar assembly - Streptomyces roseicoloratus
KEGG pathway sroc02040
Organism: Streptomyces roseicoloratus (Prokaryotes > Bacteria > Actinomycetota > Streptomyces)
Projected from a reference pathway through KEGG orthologs, so not all of it need apply to this organism.
Class: Cellular Processes > Cell motility

Genes:
* RGF97_07195: RNA polymerase sigma factor [K03086]
* RGF97_23575: RNA polymerase sigma factor [K03086]
* whiG (RGF97_08145): RNA polymerase sigma factor WhiG [K02405]
